Organism: Secale cereale
Source: MapMan bin assignment (PLAZA 5.0)

Subcomplex (9):
GWHGASIY017229, GWHGASIY024020, GWHGASIY025805, GWHGASIY025963, GWHGASIY027059, GWHGASIY030773, GWHGASIY032347, GWHGASIY033491, GWHGASIY035030

MRNA adaptor activities (9):
GWHGASIY011849, GWHGASIY032593, GWHGASIY019494, GWHGASIY025615, GWHGASIY020682, GWHGASIY038578, GWHGASIY043778, GWHGASIY008123, GWHGASIY032597

Helicase (2):
GWHGASIY013843, GWHGASIY014974

UAP56-associated mRNA factor (1):
GWHGASIY038635

Regulatory mRNA factor (1):
GWHGASIY014431

Regulatory mRNA factor (4):
GWHGASIY011831, GWHGASIY001518, GWHGASIY011830, GWHGASIY017460

MapMan bin: RNA processing > messenger ribonucleoparticle (mRNP) export > TREX/THO mRNP trafficking complex
Identifier: 16.10.1
Parent bin: RNA processing > messenger ribonucleoparticle (mRNP) export
Child terms with annotated genes: RNA processing > messenger ribonucleoparticle (mRNP) export > TREX/THO mRNP trafficking complex > THO subcomplex (9); RNA processing > messenger ribonucleoparticle (mRNP) export > TREX/THO mRNP trafficking complex > mRNA export adaptor activities (9); RNA processing > messenger ribonucleoparticle (mRNP) export > TREX/THO mRNP trafficking complex > helicase (UAP56) (2); RNA processing > messenger ribonucleoparticle (mRNP) export > TREX/THO mRNP trafficking complex > UAP56-associated mRNA export factor (MOS11) (1); RNA processing > messenger ribonucleoparticle (mRNP) export > TREX/THO mRNP trafficking complex > regulatory mRNA export factor (SDE5) (1); RNA processing > messenger ribonucleoparticle (mRNP) export > TREX/THO mRNP trafficking complex > regulatory mRNA export factor (ZC11A) (4)
